Base excision repair - Pomacea canaliculata (golden apple snail)
KEGG pathway pcan03410
Organism: Pomacea canaliculata (golden apple snail) (Eukaryotes > Animals > other Protostomes > Mollusks)
The steps and any description are KEGG's general ones. This genome's genes are matched to them by orthology.
Class: Genetic Information Processing > Replication and repair

Genes
  112575062: N-glycosylase/DNA lyase-like isoform X1 [K03660; EC 3.2.2.-, 4.2.99.18]
  112553673: endonuclease 8-like 1 isoform X1 [K10567; EC 3.2.2.-, 4.2.99.18]
  112559463: endonuclease 8-like 3 [K10569; EC 3.2.2.-, 4.2.99.18]
  112564352: LOW QUALITY PROTEIN: uracil-DNA glycosylase-like [K03648; EC 3.2.2.27]
  112562015: uncharacterized protein LOC112562015 [K03648; EC 3.2.2.27]
  112573708: adenine DNA glycosylase-like [K03575; EC 3.2.2.31]
  112560147: DNA-3-methyladenine glycosylase-like isoform X1 [K03652; EC 3.2.2.21]
  112573942: LOW QUALITY PROTEIN: DNA-3-methyladenine glycosylase-like [K03652; EC 3.2.2.21]
  112571518: methyl-CpG-binding domain protein 4-like isoform X1 [K10801; EC 3.2.2.-]
  112571781: uncharacterized protein LOC112571781 [K20813; EC 3.2.2.29]
  112567112: uncharacterized protein LOC112567112 [K10771; EC 3.1.11.2]
  112575233: uncharacterized protein LOC112575233 [K10771; EC 3.1.11.2]
  112576809: bifunctional polynucleotide phosphatase/kinase-like [K08073; EC 3.1.3.32, 2.7.1.78]
  112573357: uncharacterized protein F21D5.5-like [K08073; EC 3.1.3.32, 2.7.1.78]
  112570953: tyrosyl-DNA phosphodiesterase 1-like [K10862; EC 3.1.4.-]
  112564465: DNA polymerase beta-like [K02330; EC 2.7.7.7, 4.2.99.-]
  112564887: DNA polymerase lambda-like isoform X1 [K03512; EC 2.7.7.7, 4.2.99.-]
  112559279: high mobility group-T protein-like [K10802]
  112570205: poly [ADP-ribose] polymerase 1-like [K24070; EC 2.4.2.30]
  112577085: poly [ADP-ribose] polymerase 2-like [K10798, K28005; EC 2.4.2.-, 2.4.2.30]
  112571672: poly [ADP-ribose] polymerase 3-like [K10798; EC 2.4.2.-]
  112571673: poly [ADP-ribose] polymerase 3-like [K10798; EC 2.4.2.-]
  112565762: poly [ADP-ribose] polymerase 4-like [K10798; EC 2.4.2.-]
  112576271: LOW QUALITY PROTEIN: poly(ADP-ribose) glycohydrolase-like [K07759; EC 3.2.1.143]
  112576278: LOW QUALITY PROTEIN: poly(ADP-ribose) glycohydrolase-like [K07759; EC 3.2.1.143]
  112564038: poly(ADP-ribose) glycohydrolase ARH3-like [K11687; EC 3.2.1.143]
  112555301: aprataxin-like isoform X1 [K10863; EC 3.6.1.70, 3.6.1.71, 3.6.1.72]
  112560997: uncharacterized protein LOC112560997 [K10803]
  112568206: DNA repair protein XRCC1-like [K10803]
  112564149: LOW QUALITY PROTEIN: DNA polymerase subunit gamma-1-like [K02332; EC 2.7.7.7]
  112556661: DNA polymerase subunit gamma-2, mitochondrial-like isoform X1 [K02333]
  112557201: DNA ligase 3-like [K10776; EC 6.5.1.1]
  112560263: DNA polymerase delta catalytic subunit-like [K02327; EC 2.7.7.7]
  112558129: DNA polymerase delta subunit 2-like [K02328]
  112555521: LOW QUALITY PROTEIN: DNA polymerase delta subunit 3-like [K03504]
  112561511: DNA polymerase delta subunit 4-like [K03505]
  112561069: DNA polymerase delta subunit 4-like isoform X1 [K03505]
  112568791: LOW QUALITY PROTEIN: DNA polymerase epsilon catalytic subunit A-like [K02324; EC 2.7.7.7]
  112570008: DNA polymerase epsilon subunit 2-like isoform X1 [K02325; EC 2.7.7.7]
  112575273: DNA polymerase epsilon subunit 3-like [K02326; EC 2.7.7.7]
  112570364: DNA polymerase epsilon subunit 4-like [K03506; EC 2.7.7.7]
  112562557: proliferating cell nuclear antigen-like [K04802]
  112562465: replication factor [K10754]
